MapMan bin: RNA processing > organelle machinery > RNA modification > C-to-U RNA editing > PPR-type RNA editing factor activities > RNA editing factor (MEF7)
Species: Vanilla planifolia
Database: MapMan bin assignment (PLAZA 5.0)
Identifier: 16.11.3.3.4.5
Parent bin: RNA processing > organelle machinery > RNA modification > C-to-U RNA editing > PPR-type RNA editing factor activities

Genes assigned to this bin (1):
- HPP92_011478
